1-deoxy-D-xylulose 5-phosphate biosynthesis in Psychromicrobium silvestre

Class: Metabolic intermediate biosynthesis. Proteins placed by automatic annotation (unreviewed entries).

Sub-pathway: 1-deoxy-D-xylulose 5-phosphate from D-glyceraldehyde 3-phosphate and pyruvate
Step 1 of 1: 1-deoxy-D-xylulose-5-phosphate synthase (EC 2.2.1.7). Genes: dxs (FHU41_000285, A0A7Y9LR43)
  D-glyceraldehyde 3-phosphate + pyruvate + H(+) = 1-deoxy-D-xylulose 5-phosphate + CO2 [RHEA:12605]
